One subsystem of EMBL GEMs Polycyclovorans algicola TG408, a genome-scale metabolic model of Polycyclovorans algicola TG408: 5 reactions and 2 genes.
The model file names no subsystems; reactions are grouped by the subsystem or pathway that their identifiers have in BiGG, VMH, KEGG or MetaCyc, so a group may be only a fragment of its pathway.

- Acetyl-CoA + Decanoyl CoA <-> 3-Oxododecanoyl-CoA + Coenzyme A in the cytosol. Acetyl CoA C acyltransferase  decanoyl CoA (EC 2.3.1.16), encoded by WP_029890542.1.
- Acetyl-CoA + Dodecanoyl CoA n C120CoA <-> 3-Oxotetradecanoyl-CoA + Coenzyme A in the cytosol. Acetyl CoA C acyltransferase  dodecanoyl CoA, encoded by WP_029890542.1.
- O2 + 2 2-Methylbutanoyl-CoA -> 2 H2O + 2 Trans-2-Methylbut-2-enoyl-CoA in the cytosol. Acyl CoA dehydrogenase  2 methylbutnoyl CoA (EC 1.3.99.2), encoded by WP_029890154.1.
- Nicotinamide adenine dinucleotide + Decanoyl CoA <-> Trans-Dec-2-enoyl-CoA + H+ + Nicotinamide adenine dinucleotide - reduced in the cytosol. Acyl CoA dehydrogenase  decanoyl CoA (EC 1.1.1, 1.3.99.3), encoded by WP_029890154.1.
- Nicotinamide adenine dinucleotide + Dodecanoyl CoA n C120CoA <-> H+ + Nicotinamide adenine dinucleotide - reduced + Trans Dodec 2 enoyl CoA in the cytosol. Acyl CoA dehydrogenase  dodecanoyl CoA, encoded by WP_029890154.1.

Subsystem: Lipids